Protein glycosylation in Qipengyuania nanhaisediminis

Class: Protein modification. Proteins placed by automatic annotation (unreviewed entries).

Other members. Genes: SAMN04488060_2661 (A0A1I5PW72)
